Do002420.1 targets (part 1 of 3)
Dichanthelium oligosanthes, PlantRegMap

Method: promoter scan with the factor's binding motif, no further support

Genes with the motif in their promoter (6525):
Do000001.1, Do000004.1, Do000010.1, Do000030.1, Do000042.1, Do000044.1, Do000045.1, Do000048.1, Do000051.1, Do000055.1, Do000069.1, Do000076.1, Do000078.1, Do000080.1, Do000097.1, Do000098.1, Do000100.1, Do000101.1, Do000103.1, Do000122.1, Do000127.1, Do000131.1, Do000136.1, Do000137.1, Do000139.1,
Do000147.1, Do000149.1, Do000154.1, Do000157.1, Do000160.1, Do000162.1, Do000163.1, Do000166.1, Do000167.1, Do000170.1, Do000176.1, Do000178.1, Do000180.1, Do000182.1, Do000184.1, Do000186.1, Do000192.1, Do000195.1, Do000202.1, Do000211.1, Do000215.1, Do000228.1, Do000229.1, Do000235.1, Do000236.1,
Do000240.1, Do000246.1, Do000248.1, Do000251.1, Do000252.1, Do000257.1, Do000259.1, Do000266.1, Do000269.1, Do000273.1, Do000275.1, Do000277.1, Do000278.1, Do000279.1, Do000294.1, Do000295.1, Do000298.1, Do000305.1, Do000311.1, Do000313.1, Do000314.1, Do000327.1, Do000329.1, Do000340.1, Do000346.1,
Do000356.1, Do000358.1, Do000360.1, Do000363.1, Do000371.1, Do000388.1, Do000391.1, Do000392.1, Do000396.1, Do000406.1, Do000412.1, Do000417.1, Do000419.1, Do000421.1, Do000433.1, Do000434.1, Do000436.1, Do000437.1, Do000445.1, Do000457.1, Do000462.1, Do000465.1, Do000470.1, Do000499.1, Do000505.1,
Do000510.1, Do000511.1, Do000514.1, Do000530.1, Do000531.1, Do000532.1, Do000544.1, Do000550.1, Do000557.1, Do000558.1, Do000562.1, Do000568.1, Do000571.1, Do000574.1, Do000576.1, Do000581.1, Do000583.1, Do000589.1, Do000594.1, Do000614.1, Do000616.1, Do000617.1, Do000625.1, Do000638.1, Do000648.1,
Do000658.1, Do000663.1, Do000664.1, Do000666.1, Do000669.1, Do000670.1, Do000672.1, Do000681.1, Do000691.1, Do000694.1, Do000696.1, Do000699.1, Do000702.1, Do000705.1, Do000713.1, Do000715.1, Do000719.1, Do000722.1, Do000735.1, Do000737.1, Do000748.1, Do000749.1, Do000765.1, Do000768.1, Do000775.1,
Do000783.1, Do000784.1, Do000786.1, Do000787.1, Do000789.1, Do000796.1, Do000797.1, Do000798.1, Do000803.1, Do000805.1, Do000808.1, Do000811.1, Do000813.1, Do000826.1, Do000831.1, Do000832.1, Do000837.1, Do000843.1, Do000849.1, Do000863.1, Do000867.1, Do000870.1, Do000871.1, Do000875.1, Do000887.1,
Do000888.1, Do000894.1, Do000896.1, Do000898.1, Do000902.1, Do000903.1, Do000906.1, Do000907.1, Do000912.1, Do000914.1, Do000927.1, Do000943.1, Do000944.1, Do000945.1, Do000954.1, Do000958.1, Do000959.1, Do000960.1, Do000971.1, Do000973.1, Do000981.1, Do000991.1, Do000995.1, Do000996.1, Do001000.1,
Do001006.1, Do001010.1, Do001011.1, Do001013.1, Do001035.1, Do001046.1, Do001050.1, Do001056.1, Do001061.1, Do001065.1, Do001068.1, Do001069.1, Do001081.1, Do001082.1, Do001091.1, Do001096.1, Do001097.1, Do001100.1, Do001106.1, Do001108.1, Do001117.1, Do001126.1, Do001128.1, Do001130.1, Do001133.1,
Do001141.1, Do001142.1, Do001146.1, Do001150.1, Do001154.1, Do001164.1, Do001167.1, Do001169.1, Do001171.1, Do001174.1, Do001175.1, Do001176.1, Do001177.1, Do001179.1, Do001183.1, Do001184.1, Do001187.1, Do001189.1, Do001205.1, Do001211.1, Do001213.1, Do001229.1, Do001236.1, Do001238.1, Do001242.1,
Do001248.1, Do001249.1, Do001258.1, Do001261.1, Do001264.1, Do001270.1, Do001272.1, Do001274.1, Do001276.1, Do001280.1, Do001284.1, Do001287.1, Do001289.1, Do001293.1, Do001299.1, Do001304.1, Do001310.1, Do001318.1, Do001322.1, Do001327.1, Do001332.1, Do001333.1, Do001339.1, Do001340.1, Do001341.1,
Do001363.1, Do001364.1, Do001365.1, Do001369.1, Do001371.1, Do001379.1, Do001381.1, Do001390.1, Do001395.1, Do001398.1, Do001399.1, Do001400.1, Do001401.1, Do001403.1, Do001406.1, Do001409.1, Do001416.1, Do001435.1, Do001441.1, Do001442.1, Do001444.1, Do001458.1, Do001462.1, Do001464.1, Do001465.1,
Do001466.1, Do001467.1, Do001468.1, Do001470.1, Do001471.1, Do001473.1, Do001483.1, Do001502.1, Do001503.1, Do001504.1, Do001517.1, Do001518.1, Do001524.1, Do001532.1, Do001542.1, Do001543.1, Do001551.1, Do001554.1, Do001558.1, Do001559.1, Do001560.1, Do001562.1, Do001566.1, Do001573.1, Do001576.1,
Do001578.1, Do001579.1, Do001581.1, Do001582.1, Do001585.1, Do001586.1, Do001590.1, Do001592.1, Do001604.1, Do001607.1, Do001610.1, Do001611.1, Do001616.1, Do001625.1, Do001649.1, Do001660.1, Do001664.1, Do001668.1, Do001672.1, Do001688.1, Do001691.1, Do001692.1, Do001693.1, Do001705.1, Do001709.1,
Do001718.1, Do001727.1, Do001738.1, Do001746.1, Do001753.1, Do001754.1, Do001756.1, Do001759.1, Do001761.1, Do001767.1, Do001768.1, Do001769.1, Do001772.1, Do001776.1, Do001778.1, Do001786.1, Do001789.1, Do001796.1, Do001800.1, Do001804.1, Do001808.1, Do001810.1, Do001832.1, Do001835.1, Do001842.1,
Do001843.1, Do001855.1, Do001856.1, Do001863.1, Do001864.1, Do001865.1, Do001871.1, Do001878.1, Do001879.1, Do001887.1, Do001888.1, Do001889.1, Do001892.1, Do001896.1, Do001899.1, Do001901.1, Do001904.1, Do001908.1, Do001912.1, Do001917.1, Do001920.1, Do001927.1, Do001938.1, Do001946.1, Do001948.1,
Do001949.1, Do001951.1, Do001955.1, Do001958.1, Do001960.1, Do001964.1, Do001965.1, Do001969.1, Do001975.1, Do001979.1, Do001980.1, Do001981.1, Do001983.1, Do001986.1, Do001987.1, Do001989.1, Do001991.1, Do001993.1, Do002003.1, Do002010.1, Do002016.1, Do002020.1, Do002022.1, Do002026.1, Do002027.1,
Do002028.1, Do002033.1, Do002040.1, Do002042.1, Do002044.1, Do002049.1, Do002061.1, Do002068.1, Do002070.1, Do002071.1, Do002074.1, Do002082.1, Do002098.1, Do002099.1, Do002104.1, Do002123.1, Do002133.1, Do002138.1, Do002143.1, Do002148.1, Do002150.1, Do002153.1, Do002154.1, Do002155.1, Do002156.1,
Do002159.1, Do002160.1, Do002161.1, Do002163.1, Do002167.1, Do002173.1, Do002174.1, Do002186.1, Do002189.1, Do002192.1, Do002195.1, Do002199.1, Do002205.1, Do002210.1, Do002225.1, Do002244.1, Do002251.1, Do002252.1, Do002254.1, Do002255.1, Do002257.1, Do002259.1, Do002264.1, Do002267.1, Do002274.1,
Do002277.1, Do002285.1, Do002286.1, Do002287.1, Do002290.1, Do002299.1, Do002300.1, Do002301.1, Do002304.1, Do002306.1, Do002307.1, Do002311.1, Do002315.1, Do002316.1, Do002318.1, Do002326.1, Do002329.1, Do002340.1, Do002342.1, Do002355.1, Do002356.1, Do002365.1, Do002366.1, Do002367.1, Do002368.1,
Do002370.1, Do002375.1, Do002377.1, Do002380.1, Do002384.1, Do002386.1, Do002388.1, Do002393.1, Do002399.1, Do002400.1, Do002402.1, Do002403.1, Do002407.1, Do002412.1, Do002415.1, Do002417.1, Do002427.1, Do002429.1, Do002433.1, Do002438.1, Do002443.1, Do002444.1, Do002447.1, Do002451.1, Do002452.1,
Do002453.1, Do002456.1, Do002462.1, Do002466.1, Do002469.1, Do002483.1, Do002485.1, Do002498.1, Do002514.1, Do002516.1, Do002517.1, Do002523.1, Do002533.1, Do002570.1, Do002573.1, Do002574.1, Do002575.1, Do002588.1, Do002598.1, Do002600.1, Do002601.1, Do002602.1, Do002603.1, Do002621.1, Do002623.1,
Do002624.1, Do002632.1, Do002635.1, Do002641.1, Do002645.1, Do002651.1, Do002660.1, Do002664.1, Do002666.1, Do002668.1, Do002674.1, Do002675.1, Do002681.1, Do002688.1, Do002697.1, Do002702.1, Do002703.1, Do002704.1, Do002706.1, Do002711.1, Do002716.1, Do002719.1, Do002721.1, Do002732.1, Do002735.1,
Do002743.1, Do002745.1, Do002751.1, Do002753.1, Do002756.1, Do002764.1, Do002770.1, Do002772.1, Do002777.1, Do002782.1, Do002786.1, Do002787.1, Do002788.1, Do002789.1, Do002794.1, Do002798.1, Do002802.1, Do002804.1, Do002805.1, Do002825.1, Do002831.1, Do002833.1, Do002835.1, Do002836.1, Do002838.1,
Do002844.1, Do002848.1, Do002850.1, Do002855.1, Do002856.1, Do002857.1, Do002862.1, Do002865.1, Do002866.1, Do002867.1, Do002873.1, Do002885.1, Do002886.1, Do002887.1, Do002892.1, Do002894.1, Do002900.1, Do002902.1, Do002903.1, Do002907.1, Do002908.1, Do002911.1, Do002914.1, Do002919.1, Do002926.1,
Do002929.1, Do002936.1, Do002939.1, Do002943.1, Do002944.1, Do002949.1, Do002966.1, Do002970.1, Do002982.1, Do002986.1, Do002996.1, Do003003.1, Do003005.1, Do003007.1, Do003008.1, Do003010.1, Do003028.1, Do003033.1, Do003037.1, Do003045.1, Do003046.1, Do003047.1, Do003054.1, Do003066.1, Do003072.1,
Do003076.1, Do003081.1, Do003085.1, Do003088.1, Do003093.1, Do003096.1, Do003102.1, Do003114.1, Do003129.1, Do003135.1, Do003146.1, Do003157.1, Do003161.1, Do003162.1, Do003169.1, Do003173.1, Do003182.1, Do003185.1, Do003192.1, Do003194.1, Do003201.1, Do003212.1, Do003216.1, Do003222.1, Do003232.1,
Do003233.1, Do003235.1, Do003236.1, Do003244.1, Do003245.1, Do003246.1, Do003247.1, Do003248.1, Do003253.1, Do003255.1, Do003265.1, Do003282.1, Do003283.1, Do003284.1, Do003292.1, Do003303.1, Do003304.1, Do003315.1, Do003317.1, Do003318.1, Do003325.1, Do003341.1, Do003346.1, Do003358.1, Do003364.1,
Do003366.1, Do003372.1, Do003374.1, Do003375.1, Do003377.1, Do003386.1, Do003394.1, Do003395.1, Do003397.1, Do003399.1, Do003406.1, Do003409.1, Do003410.1, Do003411.1, Do003420.1, Do003421.1, Do003426.1, Do003440.1, Do003443.1, Do003444.1, Do003454.1, Do003455.1, Do003457.1, Do003458.1, Do003464.1,
Do003467.1, Do003479.1, Do003492.1, Do003502.1, Do003504.1, Do003511.1, Do003520.1, Do003523.1, Do003524.1, Do003526.1, Do003530.1, Do003533.1, Do003539.1, Do003544.1, Do003548.1, Do003559.1, Do003565.1, Do003566.1, Do003574.1, Do003582.1, Do003584.1, Do003586.1, Do003603.1, Do003604.1, Do003610.1,
Do003611.1, Do003612.1, Do003613.1, Do003616.1, Do003617.1, Do003618.1, Do003620.1, Do003623.1, Do003625.1, Do003633.1, Do003634.1, Do003637.1, Do003639.1, Do003643.1, Do003644.1, Do003647.1, Do003649.1, Do003661.1, Do003665.1, Do003667.1, Do003669.1, Do003671.1, Do003679.1, Do003680.1, Do003698.1,
Do003699.1, Do003701.1, Do003703.1, Do003710.1, Do003712.1, Do003715.1, Do003718.1, Do003721.1, Do003723.1, Do003724.1, Do003726.1, Do003732.1, Do003733.1, Do003736.1, Do003750.1, Do003755.1, Do003759.1, Do003760.1, Do003763.1, Do003766.1, Do003769.1, Do003775.1, Do003776.1, Do003777.1, Do003781.1,
Do003784.1, Do003792.1, Do003793.1, Do003795.1, Do003798.1, Do003801.1, Do003803.1, Do003815.1, Do003820.1, Do003828.1, Do003834.1, Do003836.1, Do003837.1, Do003838.1, Do003841.1, Do003843.1, Do003846.1, Do003847.1, Do003866.1, Do003868.1, Do003881.1, Do003882.1, Do003887.1, Do003894.1, Do003904.1,
Do003905.1, Do003906.1, Do003908.1, Do003910.1, Do003913.1, Do003915.1, Do003924.1, Do003925.1, Do003930.1, Do003934.1, Do003936.1, Do003939.1, Do003940.1, Do003941.1, Do003942.1, Do003946.1, Do003948.1, Do003950.1, Do003952.1, Do003954.1, Do003956.1, Do003968.1, Do003969.1, Do003976.1, Do003977.1,
Do003978.1, Do003982.1, Do003986.1, Do003993.1, Do004001.1, Do004002.1, Do004006.1, Do004008.1, Do004016.1, Do004017.1, Do004026.1, Do004029.1, Do004040.1, Do004041.1, Do004044.1, Do004052.1, Do004055.1, Do004060.1, Do004062.1, Do004069.1, Do004073.1, Do004080.1, Do004090.1, Do004095.1, Do004105.1,
Do004107.1, Do004108.1, Do004114.1, Do004115.1, Do004119.1, Do004124.1, Do004133.1, Do004136.1, Do004138.1, Do004139.1, Do004143.1, Do004144.1, Do004148.1, Do004150.1, Do004153.1, Do004158.1, Do004161.1, Do004167.1, Do004170.1, Do004182.1, Do004183.1, Do004195.1, Do004196.1, Do004199.1, Do004200.1,
Do004201.1, Do004202.1, Do004207.1, Do004208.1, Do004210.1, Do004216.1, Do004219.1, Do004230.1, Do004236.1, Do004239.1, Do004242.1, Do004248.1, Do004249.1, Do004254.1, Do004256.1, Do004259.1, Do004260.1, Do004261.1, Do004263.1, Do004265.1, Do004271.1, Do004273.1, Do004283.1, Do004286.1, Do004288.1,
Do004300.1, Do004302.1, Do004304.1, Do004305.1, Do004307.1, Do004310.1, Do004312.1, Do004314.1, Do004317.1, Do004319.1, Do004328.1, Do004335.1, Do004342.1, Do004345.1, Do004347.1, Do004350.1, Do004354.1, Do004356.1, Do004357.1, Do004360.1, Do004361.1, Do004368.1, Do004370.1, Do004373.1, Do004374.1,
Do004379.1, Do004384.1, Do004387.1, Do004388.1, Do004399.1, Do004401.1, Do004418.1, Do004422.1, Do004429.1, Do004432.1, Do004435.1, Do004439.1, Do004441.1, Do004445.1, Do004449.1, Do004455.1, Do004456.1, Do004462.1, Do004464.1, Do004473.1, Do004478.1, Do004484.1, Do004487.1, Do004496.1, Do004503.1,
Do004513.1, Do004525.1, Do004526.1, Do004528.1, Do004532.1, Do004552.1, Do004556.1, Do004557.1, Do004563.1, Do004566.1, Do004567.1, Do004574.1, Do004582.1, Do004592.1, Do004600.1, Do004607.1, Do004614.1, Do004615.1, Do004619.1, Do004631.1, Do004637.1, Do004644.1, Do004648.1, Do004650.1, Do004658.1,
Do004662.1, Do004663.1, Do004665.1, Do004668.1, Do004676.1, Do004677.1, Do004680.1, Do004686.1, Do004698.1, Do004699.1, Do004700.1, Do004721.1, Do004724.1, Do004725.1, Do004726.1, Do004729.1, Do004730.1, Do004742.1, Do004744.1, Do004745.1, Do004748.1, Do004751.1, Do004753.1, Do004759.1, Do004764.1,
Do004765.1, Do004768.1, Do004771.1, Do004788.1, Do004789.1, Do004797.1, Do004798.1, Do004799.1, Do004802.1, Do004804.1, Do004807.1, Do004809.1, Do004810.1, Do004812.1, Do004820.1, Do004827.1, Do004828.1, Do004848.1, Do004853.1, Do004856.1, Do004859.1, Do004861.1, Do004864.1, Do004865.1, Do004876.1,
Do004880.1, Do004886.1, Do004887.1, Do004888.1, Do004893.1, Do004895.1, Do004896.1, Do004900.1, Do004910.1, Do004911.1, Do004914.1, Do004915.1, Do004916.1, Do004919.1, Do004924.1, Do004934.1, Do004938.1, Do004939.1, Do004940.1, Do004955.1, Do004956.1, Do004963.1, Do004979.1, Do004980.1, Do004981.1,
Do004983.1, Do004990.1, Do005001.1, Do005006.1, Do005009.1, Do005011.1, Do005016.1, Do005035.1, Do005038.1, Do005039.1, Do005043.1, Do005046.1, Do005049.1, Do005063.1, Do005065.1, Do005066.1, Do005076.1, Do005080.1, Do005085.1, Do005086.1, Do005090.1, Do005094.1, Do005101.1, Do005117.1, Do005125.1,
Do005134.1, Do005136.1, Do005138.1, Do005141.1, Do005142.1, Do005146.1, Do005155.1, Do005156.1, Do005160.1, Do005172.1, Do005173.1, Do005175.1, Do005176.1, Do005179.1, Do005183.1, Do005190.1, Do005194.1, Do005196.1, Do005199.1, Do005202.1, Do005207.1, Do005212.1, Do005213.1, Do005217.1, Do005219.1,
Do005222.1, Do005225.1, Do005228.1, Do005236.1, Do005239.1, Do005245.1, Do005246.1, Do005248.1, Do005254.1, Do005256.1, Do005261.1, Do005266.1, Do005268.1, Do005273.1, Do005275.1, Do005276.1, Do005286.1, Do005293.1, Do005296.1, Do005304.1, Do005305.1, Do005311.1, Do005312.1, Do005315.1, Do005339.1,
Do005346.1, Do005362.1, Do005364.1, Do005368.1, Do005369.1, Do005370.1, Do005375.1, Do005381.1, Do005387.1, Do005389.1, Do005391.1, Do005393.1, Do005401.1, Do005407.1, Do005414.1, Do005415.1, Do005421.1, Do005427.1, Do005435.1, Do005442.1, Do005448.1, Do005451.1, Do005453.1, Do005456.1, Do005459.1,
Do005461.1, Do005464.1, Do005468.1, Do005472.1, Do005476.1, Do005479.1, Do005483.1, Do005485.1, Do005498.1, Do005500.1, Do005503.1, Do005506.1, Do005508.1, Do005510.1, Do005515.1, Do005517.1, Do005518.1, Do005520.1, Do005521.1, Do005522.1, Do005524.1, Do005531.1, Do005532.1, Do005548.1, Do005550.1,
Do005551.1, Do005552.1, Do005553.1, Do005562.1, Do005567.1, Do005568.1, Do005570.1, Do005575.1, Do005580.1, Do005588.1, Do005591.1, Do005596.1, Do005600.1, Do005604.1, Do005608.1, Do005609.1, Do005615.1, Do005620.1, Do005621.1, Do005624.1, Do005626.1, Do005627.1, Do005629.1, Do005633.1, Do005634.1,
Do005652.1, Do005653.1, Do005661.1, Do005664.1, Do005671.1, Do005677.1, Do005683.1, Do005687.1, Do005688.1, Do005691.1, Do005694.1, Do005695.1, Do005701.1, Do005710.1, Do005713.1, Do005714.1, Do005723.1, Do005728.1, Do005731.1, Do005732.1, Do005739.1, Do005741.1, Do005744.1, Do005745.1, Do005753.1,
Do005755.1, Do005767.1, Do005769.1, Do005770.1, Do005771.1, Do005772.1, Do005781.1, Do005790.1, Do005791.1, Do005793.1, Do005796.1, Do005799.1, Do005818.1, Do005819.1, Do005828.1, Do005831.1, Do005832.1, Do005835.1, Do005839.1, Do005841.1, Do005842.1, Do005851.1, Do005853.1, Do005854.1, Do005856.1,
Do005863.1, Do005866.1, Do005880.1, Do005881.1, Do005886.1, Do005890.1, Do005891.1, Do005902.1, Do005912.1, Do005917.1, Do005920.1, Do005924.1, Do005929.1, Do005931.1, Do005936.1, Do005940.1, Do005941.1, Do005942.1, Do005947.1, Do005948.1, Do005949.1, Do005951.1, Do005959.1, Do005962.1, Do005963.1,
Do005966.1, Do005968.1, Do005977.1, Do005982.1, Do005986.1, Do005997.1, Do006001.1, Do006004.1, Do006017.1, Do006024.1, Do006025.1, Do006027.1, Do006035.1, Do006039.1, Do006041.1, Do006042.1, Do006046.1, Do006057.1, Do006059.1, Do006064.1, Do006065.1, Do006066.1, Do006070.1, Do006071.1, Do006076.1,
Do006078.1, Do006089.1, Do006090.1, Do006101.1, Do006107.1, Do006108.1, Do006113.1, Do006120.1, Do006123.1, Do006129.1, Do006131.1, Do006132.1, Do006136.1, Do006137.1, Do006139.1, Do006140.1, Do006143.1, Do006148.1, Do006154.1, Do006158.1, Do006159.1, Do006166.1, Do006173.1, Do006174.1, Do006177.1,
Do006180.1, Do006181.1, Do006182.1, Do006186.1, Do006192.1, Do006203.1, Do006205.1, Do006206.1, Do006207.1, Do006208.1, Do006212.1, Do006215.1, Do006218.1, Do006221.1, Do006223.1, Do006225.1, Do006230.1, Do006233.1, Do006234.1, Do006244.1, Do006252.1, Do006258.1, Do006260.1, Do006266.1, Do006269.1,
Do006273.1, Do006276.1, Do006278.1, Do006281.1, Do006287.1, Do006295.1, Do006303.1, Do006307.1, Do006308.1, Do006312.1, Do006316.1, Do006322.1, Do006326.1, Do006328.1, Do006331.1, Do006332.1, Do006333.1, Do006336.1, Do006337.1, Do006341.1, Do006343.1, Do006347.1, Do006351.1, Do006353.1, Do006358.1,
Do006369.1, Do006373.1, Do006377.1, Do006381.1, Do006400.1, Do006402.1, Do006406.1, Do006417.1, Do006425.1, Do006431.1, Do006438.1, Do006447.1, Do006448.1, Do006450.1, Do006459.1, Do006463.1, Do006466.1, Do006467.1, Do006470.1, Do006475.1, Do006477.1, Do006482.1, Do006486.1, Do006489.1, Do006490.1,
Do006495.1, Do006496.1, Do006509.1, Do006510.1, Do006515.1, Do006517.1, Do006519.1, Do006523.1, Do006526.1, Do006530.1, Do006533.1, Do006538.1, Do006544.1, Do006552.1, Do006558.1, Do006559.1, Do006561.1, Do006573.1, Do006582.1, Do006594.1, Do006598.1, Do006609.1, Do006613.1, Do006623.1, Do006626.1,
Do006628.1, Do006630.1, Do006635.1, Do006636.1, Do006644.1, Do006650.1, Do006659.1, Do006665.1, Do006668.1, Do006679.1, Do006680.1, Do006687.1, Do006691.1, Do006692.1, Do006694.1, Do006696.1, Do006698.1, Do006701.1, Do006704.1, Do006705.1, Do006709.1, Do006714.1, Do006715.1, Do006722.1, Do006732.1,
Do006739.1, Do006740.1, Do006744.1, Do006745.1, Do006750.1, Do006763.1, Do006764.1, Do006767.1, Do006770.1, Do006771.1, Do006776.1, Do006777.1, Do006783.1, Do006784.1, Do006789.1, Do006790.1, Do006791.1, Do006792.1, Do006795.1, Do006796.1, Do006799.1, Do006801.1, Do006802.1, Do006803.1, Do006806.1,
Do006808.1, Do006810.1, Do006814.1, Do006818.1, Do006819.1, Do006820.1, Do006827.1, Do006830.1, Do006833.1, Do006836.1, Do006842.1, Do006845.1, Do006846.1, Do006850.1, Do006859.1, Do006860.1, Do006864.1, Do006870.1, Do006882.1, Do006883.1, Do006884.1, Do006887.1, Do006894.1, Do006904.1, Do006905.1,
Do006906.1, Do006908.1, Do006916.1, Do006921.1, Do006922.1, Do006929.1, Do006937.1, Do006940.1, Do006942.1, Do006943.1, Do006949.1, Do006957.1, Do006969.1, Do006976.1, Do006978.1, Do006984.1, Do006986.1, Do006987.1, Do006991.1, Do006993.1, Do006995.1, Do006997.1, Do007002.1, Do007007.1, Do007015.1,
Do007018.1, Do007027.1, Do007029.1, Do007034.1, Do007037.1, Do007039.1, Do007040.1, Do007055.1, Do007056.1, Do007072.1, Do007073.1, Do007078.1, Do007097.1, Do007101.1, Do007103.1, Do007107.1, Do007109.1, Do007110.1, Do007115.1, Do007117.1, Do007128.1, Do007142.1, Do007153.1, Do007166.1, Do007182.1,
Do007188.1, Do007191.1, Do007194.1, Do007197.1, Do007201.1, Do007207.1, Do007210.1, Do007212.1, Do007213.1, Do007232.1, Do007236.1, Do007240.1, Do007241.1, Do007245.1, Do007259.1, Do007269.1, Do007270.1, Do007271.1, Do007274.1, Do007275.1, Do007285.1, Do007290.1, Do007292.1, Do007297.1, Do007303.1,
Do007311.1, Do007316.1, Do007321.1, Do007324.1, Do007328.1, Do007331.1, Do007332.1, Do007340.1, Do007344.1, Do007346.1, Do007352.1, Do007354.1, Do007358.1, Do007360.1, Do007365.1, Do007366.1, Do007367.1, Do007368.1, Do007371.1, Do007382.1, Do007384.1, Do007388.1, Do007389.1, Do007407.1, Do007411.1,
Do007415.1, Do007418.1, Do007421.1, Do007426.1, Do007428.1, Do007434.1, Do007446.1, Do007447.1, Do007450.1, Do007452.1, Do007464.1, Do007466.1, Do007472.1, Do007477.1, Do007481.1, Do007482.1, Do007493.1, Do007496.1, Do007504.1, Do007507.1, Do007511.1, Do007512.1, Do007515.1, Do007526.1, Do007535.1,
Do007539.1, Do007544.1, Do007548.1, Do007555.1, Do007557.1, Do007561.1, Do007563.1, Do007566.1, Do007567.1, Do007570.1, Do007585.1, Do007587.1, Do007590.1, Do007591.1, Do007592.1, Do007599.1, Do007600.1, Do007603.1, Do007607.1, Do007612.1, Do007615.1, Do007618.1, Do007622.1, Do007627.1, Do007630.1,
Do007632.1, Do007640.1, Do007641.1, Do007643.1, Do007647.1, Do007658.1, Do007662.1, Do007676.1, Do007677.1, Do007682.1, Do007686.1, Do007689.1, Do007691.1, Do007699.1, Do007700.1, Do007705.1, Do007707.1, Do007708.1, Do007711.1, Do007715.1, Do007727.1, Do007729.1, Do007733.1, Do007736.1, Do007737.1,
Do007744.1, Do007757.1, Do007759.1, Do007773.1, Do007774.1, Do007775.1, Do007784.1, Do007788.1, Do007790.1, Do007791.1, Do007793.1, Do007799.1, Do007800.1, Do007804.1, Do007815.1, Do007820.1, Do007821.1, Do007843.1, Do007845.1, Do007847.1, Do007864.1, Do007869.1, Do007872.1, Do007875.1, Do007878.1,
Do007883.1, Do007893.1, Do007895.1, Do007899.1, Do007918.1, Do007932.1, Do007933.1, Do007934.1, Do007935.1, Do007946.1, Do007948.1, Do007957.1, Do007960.1, Do007970.1, Do007972.1, Do007974.1, Do007978.1, Do007979.1, Do007981.1, Do007987.1, Do007991.1, Do007995.1, Do008000.1, Do008007.1, Do008015.1,
Do008018.1, Do008024.1, Do008026.1, Do008028.1, Do008031.1, Do008033.1, Do008037.1, Do008039.1, Do008043.1, Do008050.1, Do008052.1, Do008063.1, Do008065.1, Do008080.1, Do008083.1, Do008084.1, Do008096.1, Do008106.1, Do008108.1, Do008109.1, Do008110.1, Do008111.1, Do008116.1, Do008117.1, Do008127.1,
Do008129.1, Do008135.1, Do008136.1, Do008138.1, Do008147.1, Do008149.1, Do008159.1, Do008165.1, Do008166.1, Do008167.1, Do008176.1, Do008190.1, Do008198.1, Do008202.1, Do008205.1, Do008213.1, Do008217.1, Do008221.1, Do008228.1, Do008247.1, Do008251.1, Do008256.1, Do008258.1, Do008273.1, Do008277.1,
Do008280.1, Do008281.1, Do008291.1, Do008292.1, Do008298.1, Do008299.1, Do008301.1, Do008305.1, Do008306.1, Do008315.1, Do008318.1, Do008325.1, Do008331.1, Do008339.1, Do008341.1, Do008344.1, Do008354.1, Do008357.1, Do008359.1, Do008361.1, Do008363.1, Do008365.1, Do008377.1, Do008379.1, Do008380.1,
Do008381.1, Do008383.1, Do008396.1, Do008403.1, Do008410.1, Do008413.1, Do008414.1, Do008418.1, Do008420.1, Do008421.1, Do008423.1, Do008428.1, Do008440.1, Do008443.1, Do008444.1, Do008447.1, Do008448.1, Do008455.1, Do008459.1, Do008461.1, Do008473.1, Do008478.1, Do008493.1, Do008502.1, Do008516.1,
Do008518.1, Do008521.1, Do008525.1, Do008526.1, Do008534.1, Do008536.1, Do008539.1, Do008542.1, Do008554.1, Do008557.1, Do008561.1, Do008562.1, Do008579.1, Do008580.1, Do008583.1, Do008586.1, Do008587.1, Do008591.1, Do008596.1, Do008597.1, Do008600.1, Do008605.1, Do008613.1, Do008614.1, Do008615.1,
Do008624.1, Do008625.1, Do008626.1, Do008630.1, Do008640.1, Do008643.1, Do008645.1, Do008649.1, Do008650.1, Do008653.1, Do008656.1, Do008668.1, Do008674.1, Do008679.1, Do008682.1, Do008683.1, Do008688.1, Do008689.1, Do008691.1, Do008699.1, Do008704.1, Do008709.1, Do008710.1, Do008711.1, Do008712.1,
Do008714.1, Do008719.1, Do008722.1, Do008725.1, Do008726.1, Do008728.1, Do008740.1, Do008744.1, Do008748.1, Do008755.1, Do008758.1, Do008762.1, Do008776.1, Do008777.1, Do008781.1, Do008787.1, Do008794.1, Do008795.1, Do008796.1, Do008799.1, Do008806.1, Do008807.1, Do008809.1, Do008811.1, Do008812.1,
Do008815.1, Do008818.1, Do008820.1, Do008828.1, Do008829.1, Do008830.1, Do008834.1, Do008837.1, Do008838.1, Do008839.1, Do008845.1, Do008846.1, Do008847.1, Do008848.1, Do008851.1, Do008859.1, Do008860.1, Do008869.1, Do008872.1, Do008885.1, Do008888.1, Do008894.1, Do008910.1, Do008912.1, Do008916.1,
Do008918.1, Do008920.1, Do008921.1, Do008927.1, Do008929.1, Do008930.1, Do008935.1, Do008936.1, Do008946.1, Do008947.1, Do008950.1, Do008965.1, Do008970.1, Do008971.1, Do008972.1, Do008977.1, Do008978.1, Do008980.1, Do008983.1, Do008986.1, Do008987.1, Do008997.1, Do009001.1, Do009015.1, Do009021.1,
Do009025.1, Do009034.1, Do009035.1, Do009036.1, Do009042.1, Do009043.1, Do009044.1, Do009045.1, Do009046.1, Do009047.1, Do009053.1, Do009056.1, Do009060.1, Do009063.1, Do009064.1, Do009066.1, Do009067.1, Do009070.1, Do009077.1, Do009087.1, Do009095.1, Do009099.1, Do009100.1, Do009110.1, Do009114.1,
Do009115.1, Do009117.1, Do009119.1, Do009124.1, Do009135.1, Do009142.1, Do009150.1, Do009154.1, Do009163.1, Do009177.1, Do009179.1, Do009189.1, Do009192.1, Do009193.1, Do009200.1, Do009202.1, Do009205.1, Do009219.1, Do009220.1, Do009226.1, Do009238.1, Do009242.1, Do009243.1, Do009244.1, Do009247.1,
Do009251.1, Do009253.1, Do009254.1, Do009258.1, Do009259.1, Do009261.1, Do009266.1, Do009271.1, Do009277.1, Do009281.1, Do009282.1, Do009294.1, Do009313.1, Do009322.1, Do009325.1, Do009326.1, Do009332.1, Do009338.1, Do009339.1, Do009355.1, Do009359.1, Do009365.1, Do009373.1, Do009376.1, Do009383.1,
Do009387.1, Do009388.1, Do009391.1, Do009392.1, Do009393.1, Do009397.1, Do009405.1, Do009408.1, Do009409.1, Do009411.1, Do009413.1, Do009416.1, Do009418.1, Do009419.1, Do009425.1, Do009427.1, Do009428.1, Do009432.1, Do009447.1, Do009450.1, Do009454.1, Do009459.1, Do009461.1, Do009462.1, Do009472.1,
Do009473.1, Do009475.1, Do009477.1, Do009480.1, Do009481.1, Do009493.1, Do009503.1, Do009504.1, Do009508.1, Do009511.1, Do009512.1, Do009524.1, Do009530.1, Do009531.1, Do009532.1, Do009535.1, Do009546.1, Do009550.1, Do009566.1, Do009575.1, Do009577.1, Do009580.1, Do009584.1, Do009589.1, Do009590.1,
Do009592.1, Do009593.1, Do009599.1, Do009600.1, Do009607.1, Do009608.1, Do009618.1, Do009621.1, Do009626.1, Do009628.1, Do009632.1, Do009637.1, Do009641.1, Do009644.1, Do009646.1, Do009650.1, Do009658.1, Do009660.1, Do009668.1, Do009674.1, Do009682.1, Do009699.1, Do009708.1, Do009721.1, Do009723.1,
Do009727.1, Do009732.1, Do009733.1, Do009734.1, Do009739.1, Do009741.1, Do009746.1, Do009748.1, Do009749.1, Do009753.1, Do009758.1, Do009760.1, Do009762.1, Do009764.1, Do009765.1, Do009766.1, Do009767.1, Do009770.1, Do009772.1, Do009777.1, Do009781.1, Do009788.1, Do009794.1, Do009798.1, Do009800.1,
Do009801.1, Do009803.1, Do009807.1, Do009818.1, Do009821.1, Do009823.1, Do009838.1, Do009846.1, Do009848.1, Do009859.1, Do009862.1, Do009870.1, Do009876.1, Do009881.1, Do009883.1, Do009892.1, Do009894.1, Do009898.1, Do009911.1, Do009915.1, Do009917.1, Do009922.1, Do009925.1, Do009926.1, Do009933.1
